UMP biosynthesis via de novo pathway in Desulfofundulus australicus DSM 11792

Class: Pyrimidine metabolism. Proteins placed by automatic annotation (unreviewed entries).

Sub-pathway: (S)-dihydroorotate from bicarbonate
Step 1 of 3: carbamoyl-phosphate synthase (glutamine-hydrolyzing) (EC 6.3.5.5); glutaminase (EC 3.5.1.2). Genes: carA (SAMN02745218_00423, A0A1M4U7G5)
  hydrogencarbonate + L-glutamine + 2 ATP + H2O = carbamoyl phosphate + L-glutamate + 2 ADP + phosphate + 2 H(+) [RHEA:18633]
  L-glutamine + H2O = L-glutamate + NH4(+) [RHEA:15889]
Step 1 of 3: carbamoyl-phosphate synthase (glutamine-hydrolyzing) (EC 6.3.5.5); carbamoyl-phosphate synthase (ammonia) (EC 6.3.4.16). Genes: carB (SAMN02745218_00422, A0A1M4U718), carB (SAMN02745218_01005, A0A1M4X5Y5)
  hydrogencarbonate + L-glutamine + 2 ATP + H2O = carbamoyl phosphate + L-glutamate + 2 ADP + phosphate + 2 H(+) [RHEA:18633]
  hydrogencarbonate + NH4(+) + 2 ATP = carbamoyl phosphate + 2 ADP + phosphate + 2 H(+) [RHEA:18029]
Step 2 of 3: aspartate carbamoyltransferase (EC 2.1.3.2). Genes: pyrB (SAMN02745218_00425, A0A1M4U7H6)
  carbamoyl phosphate + L-aspartate = N-carbamoyl-L-aspartate + phosphate + H(+) [RHEA:20013]
Step 3 of 3: dihydroorotase (EC 3.5.2.3). Genes: pyrC (SAMN02745218_00424, A0A1M4U7F0)
  (S)-dihydroorotate + H2O = N-carbamoyl-L-aspartate + H(+) [RHEA:24296]

Sub-pathway: orotate from (S)-dihydroorotate (NAD(+) route)
Step 1 of 1: dihydroorotate dehydrogenase (NAD(+)) (EC 1.3.1.14). Genes: pyrD (SAMN02745218_00420, A0A1M4U789)
  (S)-dihydroorotate + NAD(+) = orotate + NADH + H(+) [RHEA:13513]
  (S)-dihydroorotate + A = orotate + AH2 [RHEA:18073]

Sub-pathway: UMP from orotate
Step 1 of 2: orotate phosphoribosyltransferase (EC 2.4.2.10). Genes: pyrE (SAMN02745218_00417, A0A1M4U6T5)
  orotidine 5'-phosphate + diphosphate = orotate + 5-phospho-alpha-D-ribose 1-diphosphate [RHEA:10380]
Step 2 of 2: orotidine-5'-phosphate decarboxylase (EC 4.1.1.23). Genes: pyrF (SAMN02745218_00419, A0A1M4U6X6)
  orotidine 5'-phosphate + H(+) = UMP + CO2 [RHEA:11596]

Not placed at a step:
Other members. Genes: pyrK (SAMN02745218_00421, A0A1M4U7E9)
